Cell cycle organisation > germline development > gamete fusion > gamete adhesion factor (GEX2)
Lotus japonicus, MapMan bin assignment (PLAZA 5.0)

Identifier: 13.7.2.3
Parent bin: Cell cycle organisation > germline development > gamete fusion

Genes assigned to this bin (1):
- Lj6g0024094
